# CDC40
Organism: Homo sapiens
Evidence: text mining, prediction, high-throughput screens or automatic expansion of pathway diagrams; not curated as such by hand
Identifier: O60508
Protein name: Pre-mRNA-processing factor 17

Text-mined or predicted regulation:
1. Transcription factors without a cited paper, each regulates transcription of CDC40: BACH2 [ReMap, DoRothEA confidence D]; CEBPA, GATA2, HNF4A, SPI1 [PAZAR, DoRothEA confidence D]